NAD biosynthesis in Coxiella burnetii Dugway 5J108-111

Genome GCF_000017105.1 (Gammaproteobacteria); 7 of 9 orthologous groups present.

- NadB, Aspartate oxidase (COG0029; EC 1.4.3.16): CBUD_RS09980 (WP_010957382.1, 536 aa)
- NadA, Quinolinate synthase (COG0379; EC 2.5.1.72): CBUD_RS07395 (WP_005772849.1, 331 aa)
- NadC, Nicotinate-nucleotide pyrophosphorylase (COG0157; EC 2.4.2.19): CBUD_RS10015 (WP_011997370.1, 274 aa)
- PncB, Nicotinate phosphoribosyltransferase (COG1488; EC 6.3.4.21): CBUD_RS05050 (WP_005768656.1, 468 aa)
- NadD, Nicotinate mononucleotide adenylyltransferase (COG1057; EC 2.7.7.18): CBUD_RS07550 (WP_011997124.1, 222 aa)
- NadE, NAD+ synthase (COG0171; EC 6.3.1.5): CBUD_RS04625 (WP_011996830.1, 542 aa)
- PncC, Nicotinamide mononucleotide deamidase (COG1546; EC 3.5.1.42): CBUD_RS04930 (WP_005768715.1, 166 aa)
Not found in this genome: NadR (COG1056), NadR3 (COG3172)
